# Protein biosynthesis > organelle machinery > mitochondrial ribosome > large ribosomal subunit proteome > component mtRPL16

Organism: Panicum hallii
Source: MapMan bin assignment (PLAZA 5.0)

Genes assigned to this bin (1):
- Pahal.9G199600

Identifier: 17.7.1.1.15
Parent bin: Protein biosynthesis > organelle machinery > mitochondrial ribosome > large ribosomal subunit proteome
